CMP-3-deoxy-D-manno-octulosonate biosynthesis in Oligella urethralis DNF00040

Class: Nucleotide-sugar biosynthesis. Proteins placed by automatic annotation (unreviewed entries).

Sub-pathway: CMP-3-deoxy-D-manno-octulosonate from 3-deoxy-D-manno-octulosonate and CTP
Step 1 of 1: 3-deoxy-manno-octulosonate cytidylyltransferase (EC 2.7.7.38). Genes: kdsB (HMPREF2130_09130, A0A096B6Z1)
  3-deoxy-alpha-D-manno-oct-2-ulosonate + CTP = CMP-3-deoxy-beta-D-manno-octulosonate + diphosphate [RHEA:23448]
